Organism: Bifidobacterium pullorum subsp. gallinarum. Proteins placed by automatic annotation (unreviewed entries).

Other members. Genes: BIGA_0498 (A0A087AQM0)

Pathway: GDP-alpha-D-mannose biosynthesis (nucleotide-sugar biosynthesis) in Bifidobacterium pullorum subsp. gallinarum.
